A KEGG organism pathway
Organism: Bradyrhizobium amphicarpaeae (Prokaryotes > Bacteria > Alphaproteobacteria > Bradyrhizobium)
Derived from the reference map by orthology, which does not show that the pathway is active here.

## Genes
* CIT40_12625: formylglycine-generating enzyme family protein [K13444; EC 1.8.3.7]
* CIT40_19410: TMEM175 family protein [K24915]

This pathway is Lysosome - Bradyrhizobium amphicarpaeae.
KEGG pathway brq04142
Class: Cellular Processes > Transport and catabolism

Lysosomes are membrane-delimited organelles in animal cells serving as the cell's main digestive compartment to which all sorts of macromolecules are delivered for degradation. They contain more than 40 hydrolases in an acidic environment (pH of about 5). After synthesis in the ER, lysosomal enzymes are decorated with mannose-6-phosphate residues, which are recognized by mannose-6-phosphate receptors in the trans-Golgi network. They are packaged into clathrin-coated vesicles and are transported to late endosomes. Substances for digestion are acquired by the lysosomes via a series of processes including endocytosis, phagocytosis, and autophagy.
